# Solute transport > carrier-mediated transport > MFS superfamily > OCT family > organic cation transporter (OCT)

Organism: Aegilops tauschii
Source: MapMan bin assignment (PLAZA 5.0)

Genes assigned to this bin (7):
- AET2Gv21068500
- AET2Gv21068200
- AET2Gv20431700
- AET5Gv20881600
- AET5Gv21212500
- AET2Gv21069000
- AET2Gv21068600

Identifier: 24.2.2.3.2
Parent bin: Solute transport > carrier-mediated transport > MFS superfamily > OCT family
